EMBL GEMs Arthrobacter rhombi B Ar 00 02: Lipids
Organism: Arthrobacter rhombi B Ar 00 02
5 reactions and 3 genes.
The model file names no subsystems; reactions are grouped by the subsystem or pathway that their identifiers have in BiGG, VMH, KEGG or MetaCyc, so a group may be only a fragment of its pathway.

1. Acetyl CoA C acyltransferase  decanoyl CoA (ACACT5r_1), EC 2.3.1.16
   Acetyl-CoA + Decanoyl CoA <=> 3-Oxododecanoyl-CoA + Coenzyme A  (cytosol)

2. Acetyl CoA C acyltransferase  dodecanoyl CoA (ACACT6r_1)
   Acetyl-CoA + Dodecanoyl CoA n C120CoA <=> 3-Oxotetradecanoyl-CoA + Coenzyme A  (cytosol)

3. Acyl CoA dehydrogenase  decanoyl CoA (ACOAD4_1), EC 1.1.1, 1.3.99.3
   Nicotinamide adenine dinucleotide + Decanoyl CoA <=> Trans-Dec-2-enoyl-CoA + H+ + Nicotinamide adenine dinucleotide - reduced  (cytosol)
   Genes: WP_086999691.1

4. Acyl CoA dehydrogenase  dodecanoyl CoA (ACOAD5_1)
   Nicotinamide adenine dinucleotide + Dodecanoyl CoA n C120CoA <=> H+ + Nicotinamide adenine dinucleotide - reduced + Trans Dodec 2 enoyl CoA  (cytosol)
   Genes: WP_086999691.1

5. B-ketoacyl synthetase (n-C14:0) (KAS2), EC 2.3.1.41
   Acetyl-CoA + 17 H+ + 6 Malonyl-CoA + 12 Nicotinamide adenine dinucleotide phosphate - reduced => 6 CO2 + 7 Coenzyme A + 5 H2O + 12 Nicotinamide adenine dinucleotide phosphate + Tetradecanoate (n-C14:0)  (cytosol)
   Genes: WP_086994500.1 and WP_086996316.1

Genes: WP_086999691.1, WP_086994500.1, WP_086996316.1